# Glycine, serine and threonine metabolism - Leeuwenhoekiella palythoae
KEGG pathway lpal00260
Organism: Leeuwenhoekiella palythoae (Prokaryotes > Bacteria > Bacteroidota > Leeuwenhoekiella)
Derived from the reference map by orthology, which does not show that the pathway is active here.
Only part of this genome's gene assignments is listed here.
Class: Metabolism > Amino acid metabolism

Serine is derived from 3-phospho-D-glycerate, an intermediate of glycolysis, and glycine is derived from serine. Threonine is an essential amino acid, which animals cannot synthesize. In bacteria and plants, threonine is derived from aspartate.

## Threonine biosynthesis, aspartate => homoserine => threonine (module M00018, complete in this genome)
Step 1: L-Aspartate => 4-Phospho-L-aspartate. ATP + L-Aspartate <=> ADP + 4-Phospho-L-aspartate (R00480, EC 2.7.2.4). Catalysed by aspartate kinase: LDL79_06175, LDL79_06325; bifunctional aspartokinase / homoserine dehydrogenase 1: thrA (LDL79_09370), thrA (LDL79_14290).
Step 2: 4-Phospho-L-aspartate => L-Aspartate 4-semialdehyde. L-Aspartate 4-semialdehyde + Orthophosphate + NADP+ <=> 4-Phospho-L-aspartate + NADPH + H+ (R02291, EC 1.2.1.11). Catalysed by aspartate-semialdehyde dehydrogenase: LDL79_07335.
Step 3: L-Aspartate 4-semialdehyde <=> L-Homoserine. L-Homoserine + NAD+ <=> L-Aspartate 4-semialdehyde + NADH + H+ (R01773, EC 1.1.1.3). Catalysed by bifunctional aspartokinase / homoserine dehydrogenase 1: thrA. Alternatively: L-Homoserine + NADP+ <=> L-Aspartate 4-semialdehyde + NADPH + H+ (R01775, EC 1.1.1.3). Catalysed by bifunctional aspartokinase / homoserine dehydrogenase 1: thrA.
Step 4: L-Homoserine => O-Phospho-L-homoserine. ATP + L-Homoserine <=> ADP + O-Phospho-L-homoserine (R01771, EC 2.7.1.39). Catalysed by homoserine kinase: LDL79_14285.
Step 5: O-Phospho-L-homoserine => L-Threonine. O-Phospho-L-homoserine + H2O <=> L-Threonine + Orthophosphate (R01466, EC 4.2.3.1). Catalysed by threonine synthase: thrC (LDL79_14280).

## Glycine cleavage system (module M00621, complete in this genome)
Step 1: Glycine + Lipoylprotein <=> [Protein]-S8-aminomethyldihydrolipoyllysine + CO2 (R03425, EC 1.4.4.2). Catalysed by glycine cleavage system P protein (glycine dehydrogenase): gcvP (LDL79_11185).
Step 2: [Protein]-S8-aminomethyldihydrolipoyllysine + Tetrahydrofolate <=> Dihydrolipoylprotein + 5,10-Methylenetetrahydrofolate + Ammonia (R04125, EC 2.1.2.10). Catalysed by glycine cleavage system T protein (aminomethyltransferase): gcvT (LDL79_14275).
Step 3: Dihydrolipoylprotein => Lipoylprotein. Dihydrolipoylprotein + NAD+ <=> Lipoylprotein + NADH + H+ (R03815, EC 1.8.1.4). Catalysed by dihydrolipoyl dehydrogenase: lpdA (LDL79_00795), lpdA (LDL79_00960), lpdA (LDL79_09825), lpdA (LDL79_11000).
Step 4: From the substrate of step 2: Glycine + Tetrahydrofolate => Ammonia + 5,10-Methylenetetrahydrofolate. Glycine + Tetrahydrofolate + NAD+ <=> 5,10-Methylenetetrahydrofolate + Ammonia + CO2 + NADH + H+ (R01221, EC 1.4.1.27). Catalysed by glycine cleavage system P protein (glycine dehydrogenase): gcvP; dihydrolipoyl dehydrogenase: lpdA; glycine cleavage system T protein (aminomethyltransferase): gcvT; glycine cleavage system H protein: gcvH (LDL79_05300).

## Cysteine biosynthesis, homocysteine + serine => cysteine (module M00338, complete in this genome)
Step 1: L-Serine + L-Homocysteine => L-Cystathionine. L-Serine + L-Homocysteine <=> L-Cystathionine + H2O (R01290, EC 4.2.1.22). Catalysed by cystathionine beta-synthase: LDL79_03265, LDL79_13670.
Step 2: L-Cystathionine <=> L-Cysteine. L-Cystathionine + H2O <=> L-Cysteine + Ammonia + 2-Oxobutanoate (R01001, EC 4.4.1.1). Catalysed by cystathionine gamma-lyase: LDL79_13165.

## Serine biosynthesis, glycerate-3P => serine (module M00020, partly present)
Step 1: 3-Phospho-D-glycerate <=> 3-Phosphonooxypyruvate. 3-Phospho-D-glycerate + NAD+ <=> 3-Phosphonooxypyruvate + NADH + H+ (R01513, EC 1.1.1.95). Catalysed by D-3-phosphoglycerate dehydrogenase / 2-oxoglutarate reductase: LDL79_06150, LDL79_14315.
Step 2: 3-Phosphonooxypyruvate <=> O-Phospho-L-serine. O-Phospho-L-serine + 2-Oxoglutarate <=> 3-Phosphonooxypyruvate + L-Glutamate (R04173, EC 2.6.1.52). Catalysed by phosphoserine aminotransferase: serC (LDL79_14320).
Step 3: O-Phospho-L-serine => L-Serine. Reaction R00582.

## Further reactions
- Glycine <=> L-Serine. 5,10-Methylenetetrahydrofolate + Glycine + H2O <=> Tetrahydrofolate + L-Serine (R00945, EC 2.1.2.1). Catalysed by glycine hydroxymethyltransferase: LDL79_13575.
- L-Serine => Pyruvate. L-Serine <=> Pyruvate + Ammonia (R00220, EC 4.3.1.17, 4.3.1.19). Catalysed by L-serine dehydratase: LDL79_14520; threonine dehydratase: ilvA (LDL79_14385).
- L-Threonine <=> Glycine. L-Threonine <=> Glycine + Acetaldehyde (R00751, EC 4.1.2.48). Catalysed by threonine aldolase: LDL79_01585.
- Glycine <=> L-2-Amino-3-oxobutanoic acid. Acetyl-CoA + Glycine <=> CoA + L-2-Amino-3-oxobutanoic acid (R00371, EC 2.3.1.29). Catalysed by glycine C-acetyltransferase: kbl (LDL79_13615), LDL79_13675.
- Glycine <=> L-Allothreonine. L-Allothreonine <=> Glycine + Acetaldehyde (R06171, EC 4.1.2.48). Catalysed by threonine aldolase: LDL79_01585.
- L-Allothreonine => L-2-Amino-3-oxobutanoic acid. L-Allothreonine + NADP+ <=> L-2-Amino-3-oxobutanoic acid + NADPH + H+ (R10851, EC 1.1.1.381). Catalysed by 3-hydroxy acid dehydrogenase / malonic semialdehyde reductase: LDL79_07615.
- L-Threonine => 2-Oxobutanoate. L-Threonine <=> 2-Oxobutanoate + Ammonia (R00996, EC 4.3.1.19). Catalysed by threonine dehydratase: ilvA.
- L-Serine => L-Cysteine. L-Serine + Hydrogen sulfide <=> L-Cysteine + H2O (R00891, EC 4.2.1.22). Catalysed by cystathionine beta-synthase: LDL79_03265, LDL79_13670.
- L-Serine => Phosphatidylserine. CDP-diacylglycerol + L-Serine <=> CMP + Phosphatidylserine (R01800, EC 2.7.8.8). Catalysed by CDP-diacylglycerol---serine O-phosphatidyltransferase: LDL79_03745.
- L-Serine => L-Tryptophan. L-Serine + Indoleglycerol phosphate <=> L-Tryptophan + D-Glyceraldehyde 3-phosphate + H2O (R02722, EC 4.2.1.20). Catalysed by tryptophan synthase alpha chain: trpA (LDL79_02920); tryptophan synthase beta chain: trpB (LDL79_02910).
- D-Glycerate <=> Hydroxypyruvate. D-Glycerate + NAD+ <=> Hydroxypyruvate + NADH + H+ (R01388, EC 1.1.1.81). Catalysed by glyoxylate/hydroxypyruvate reductase: LDL79_09360.
- D-Glycerate <=> Hydroxypyruvate. D-Glycerate + NADP+ <=> Hydroxypyruvate + NADPH + H+ (R01392, EC 1.1.1.79, 1.1.1.81). Catalysed by glyoxylate/hydroxypyruvate reductase: LDL79_09360.
- D-Glycerate => 2-Phospho-D-glycerate. D-Glycerate + ATP <=> 2-Phospho-D-glycerate + ADP (R08572, EC 2.7.1.165). Catalysed by glycerate 2-kinase: LDL79_06430.
- 2-Phospho-D-glycerate <=> 3-Phospho-D-glycerate (R01518, EC 5.4.2.12). Catalysed by 2,3-bisphosphoglycerate-independent phosphoglycerate mutase: gpmI (LDL79_04045).

## Modules complete in this genome
- Cysteine biosynthesis, homocysteine + serine => cysteine (M00338)
- Threonine biosynthesis, aspartate => homoserine => threonine (M00018)
- Glycine cleavage system (M00621)
